Organism: Sorghum bicolor
Source: MapMan bin assignment (PLAZA 5.0)

Component TUG1 (1):
LOC8071186

Component GCP2 (1):
LOC8060214

Component GCP3 (1):
- LOC8081016 (gamma-tubulin complex component 3)

Component GCP4 (1):
- LOC8076003 (gamma-tubulin complex component 4)

Component GCP5 (1):
LOC110433081

Component GCP6 (1):
- LOC8057596 (uncharacterized LOC8057596)

Regulatory component GCP-WD/NEDD1 (1):
- LOC110432693 (protein NEDD1)

MapMan bin: Cytoskeleton organisation > microtubular network > microtubule Tubulin heterodimer formation > gamma-Tubulin Ring Complex (gamma-TuRC)
Identifier: 20.1.2.1
Parent bin: Cytoskeleton organisation > microtubular network > microtubule Tubulin heterodimer formation
Child terms with annotated genes: Cytoskeleton organisation > microtubular network > microtubule Tubulin heterodimer formation > gamma-Tubulin Ring Complex (gamma-TuRC) > gamma tubulin component TUG1 (1); Cytoskeleton organisation > microtubular network > microtubule Tubulin heterodimer formation > gamma-Tubulin Ring Complex (gamma-TuRC) > component GCP2 (1); Cytoskeleton organisation > microtubular network > microtubule Tubulin heterodimer formation > gamma-Tubulin Ring Complex (gamma-TuRC) > component GCP3 (1); Cytoskeleton organisation > microtubular network > microtubule Tubulin heterodimer formation > gamma-Tubulin Ring Complex (gamma-TuRC) > component GCP4 (1); Cytoskeleton organisation > microtubular network > microtubule Tubulin heterodimer formation > gamma-Tubulin Ring Complex (gamma-TuRC) > component GCP5 (1); Cytoskeleton organisation > microtubular network > microtubule Tubulin heterodimer formation > gamma-Tubulin Ring Complex (gamma-TuRC) > component GCP6 (1); Cytoskeleton organisation > microtubular network > microtubule Tubulin heterodimer formation > gamma-Tubulin Ring Complex (gamma-TuRC) > regulatory component GCP-WD/NEDD1 (1)
